Pathway: One carbon pool by folate - Serratia nematodiphila
KEGG pathway snem00670
Organism: Serratia nematodiphila (Prokaryotes > Bacteria > Enterobacteria > Serratia)
Projected from a reference pathway through KEGG orthologs, so not all of it need apply to this organism.
Class: Metabolism > Metabolism of cofactors and vitamins

[Methionine degradation (module M00035, complete in this genome)]
1) L-Methionine => S-Adenosyl-L-methionine. Orthophosphate + Diphosphate + S-Adenosyl-L-methionine <=> ATP + L-Methionine + H2O (R00177, EC 2.5.1.6). Catalysed by S-adenosylmethionine synthetase: metK (NLX84_20735).
2) S-Adenosyl-L-methionine => S-Adenosyl-L-homocysteine. S-Adenosyl-L-methionine + DNA cytosine <=> S-Adenosyl-L-homocysteine + 5-Methylcytosine in DNA (R04858, EC 2.1.1.37). Catalysed by DNA (cytosine-5)-methyltransferase 1: NLX84_09825.
3) S-Adenosyl-L-homocysteine => L-Homocysteine. S-Adenosyl-L-homocysteine + H2O <=> Adenosine + L-Homocysteine (R00192, EC 3.13.2.1). Catalysed by adenosylhomocysteinase: NLX84_06625.
4) L-Serine + L-Homocysteine => L-Cystathionine. L-Serine + L-Homocysteine <=> L-Cystathionine + H2O (R01290, EC 4.2.1.22). Catalysed by cystathionine beta-synthase: NLX84_08100.

[Betaine biosynthesis, choline => betaine (module M00555, complete in this genome)]
1) Choline => Betaine aldehyde. Choline + Acceptor <=> Betaine aldehyde + Reduced acceptor (R01025, EC 1.1.99.1). Catalysed by choline dehydrogenase: betA (NLX84_07540).
2) Betaine aldehyde => Betaine. Betaine aldehyde + NAD+ + H2O <=> Betaine + NADH + 2 H+ (R02565, EC 1.2.1.8). Catalysed by betaine-aldehyde dehydrogenase: betB (NLX84_07535). Alternatively: Betaine aldehyde + NADP+ + H2O <=> Betaine + NADPH + 2 H+ (R02566, EC 1.2.1.8). Catalysed by betaine-aldehyde dehydrogenase: betB.

[C1-unit interconversion, prokaryotes (module M00140, partly present)]
1) Tetrahydrofolate <=> 5,10-Methylenetetrahydrofolate. 5,10-Methylenetetrahydrofolate + Glycine + H2O <=> Tetrahydrofolate + L-Serine (R00945, EC 2.1.2.1). Catalysed by glycine hydroxymethyltransferase: NLX84_18760.
2) 5,10-Methylenetetrahydrofolate <=> 5,10-Methenyltetrahydrofolate. 5,10-Methylenetetrahydrofolate + NADP+ <=> 5,10-Methenyltetrahydrofolate + NADPH (R01220, EC 1.5.1.5). Catalysed by methylenetetrahydrofolate dehydrogenase (NADP+) / methenyltetrahydrofolate cyclohydrolase: folD (NLX84_05590).
3) 5,10-Methenyltetrahydrofolate <=> 10-Formyltetrahydrofolate. 5,10-Methenyltetrahydrofolate + H2O <=> 10-Formyltetrahydrofolate + H+ (R01655, EC 3.5.4.9). Catalysed by methylenetetrahydrofolate dehydrogenase (NADP+) / methenyltetrahydrofolate cyclohydrolase: folD.
4) 10-Formyltetrahydrofolate <=> Tetrahydrofolate. Reaction R00943. No gene is listed for this step.

[Further reactions]
- L-Cystathionine => L-Cysteine. L-Cystathionine + H2O <=> L-Cysteine + Ammonia + 2-Oxobutanoate (R01001, EC 4.4.1.1). Catalysed by cystathionine gamma-lyase: NLX84_08095.
- 5-Methyltetrahydrofolate <=> Tetrahydrofolate. 5-Methyltetrahydrofolate + L-Homocysteine <=> Tetrahydrofolate + L-Methionine (R00946, EC 2.1.1.13). Catalysed by 5-methyltetrahydrofolate--homocysteine methyltransferase: metH (NLX84_22820).
- Tetrahydrofolate <=> 5,10-Methylenetetrahydrofolate. [Protein]-S8-aminomethyldihydrolipoyllysine + Tetrahydrofolate <=> Dihydrolipoylprotein + 5,10-Methylenetetrahydrofolate + Ammonia (R04125, EC 2.1.2.10). Catalysed by glycine cleavage system T protein (aminomethyltransferase): gcvT (NLX84_20410).
- 5,10-Methylenetetrahydrofolate <=> Dihydrofolate. dUMP + 5,10-Methylenetetrahydrofolate <=> Dihydrofolate + dTMP (R02101, EC 2.1.1.45). Catalysed by thymidylate synthase: thyA (NLX84_19860).
- Dihydrofolate <=> Tetrahydrofolate. Tetrahydrofolate + NAD+ <=> Dihydrofolate + NADH + H+ (R00936, EC 1.5.1.3). Catalysed by dihydrofolate reductase: folA (NLX84_03270); dihydromonapterin reductase / dihydrofolate reductase: folM (NLX84_13030).
- Dihydrofolate <=> Tetrahydrofolate. Tetrahydrofolate + NADP+ <=> Dihydrofolate + NADPH + H+ (R00939, EC 1.5.1.3). Catalysed by dihydrofolate reductase: folA; dihydromonapterin reductase / dihydrofolate reductase: folM.
- 5,10-Methylenetetrahydrofolate => 5-Methyltetrahydrofolate. 5-Methyltetrahydrofolate + NAD+ <=> 5,10-Methylenetetrahydrofolate + NADH + H+ (R07168, EC 1.5.1.54). Catalysed by methylenetetrahydrofolate reductase (NADH): metF (NLX84_24245).
- 5,10-Methenyltetrahydrofolate => Folinic acid. Folinic acid <=> 5,10-Methenyltetrahydrofolate + H2O (R02300, EC 2.1.2.10). Catalysed by glycine cleavage system T protein (aminomethyltransferase): gcvT.
- Folinic acid => 5,10-Methenyltetrahydrofolate. ATP + Folinic acid + H+ <=> ADP + Orthophosphate + 5,10-Methenyltetrahydrofolate (R02301, EC 6.3.3.2). Catalysed by 5-formyltetrahydrofolate cyclo-ligase: NLX84_20445.
- 5,10-Methenyltetrahydrofolate => Tetrahydrofolate. 5'-Phosphoribosylglycinamide + 5,10-Methenyltetrahydrofolate + H2O <=> 5'-Phosphoribosyl-N-formylglycinamide + Tetrahydrofolate (R04326, EC 2.1.2.2). Catalysed by phosphoribosylglycinamide formyltransferase 1: purN (NLX84_18295).
- 10-Formyltetrahydrofolate => Tetrahydrofolate. 10-Formyltetrahydrofolate + H2O <=> Formate + Tetrahydrofolate (R00944, EC 3.5.1.10). Catalysed by formyltetrahydrofolate deformylase: purU (NLX84_13725).
- 10-Formyltetrahydrofolate <=> Tetrahydrofolate. 10-Formyltetrahydrofolate + 5'-Phosphoribosylglycinamide <=> Tetrahydrofolate + 5'-Phosphoribosyl-N-formylglycinamide (R04325, EC 2.1.2.2). Catalysed by phosphoribosylglycinamide formyltransferase 1: purN.
- 10-Formyltetrahydrofolate <=> Tetrahydrofolate. 10-Formyltetrahydrofolate + 1-(5'-Phosphoribosyl)-5-amino-4-imidazolecarboxamide <=> Tetrahydrofolate + 1-(5'-Phosphoribosyl)-5-formamido-4-imidazolecarboxamide (R04560, EC 2.1.2.3). Catalysed by phosphoribosylaminoimidazolecarboxamide formyltransferase / IMP cyclohydrolase: purH (NLX84_01260).
- L-Homocysteine => L-Methionine. S-Methyl-L-methionine + L-Homocysteine <=> 2 L-Methionine (R11063, EC 2.1.1.10). Catalysed by homocysteine S-methyltransferase: mmuM (NLX84_18020).
- Folate => Tetrahydrofolate. Tetrahydrofolate + 2 NAD+ <=> Folate + 2 NADH + 2 H+ (R00937, EC 1.5.1.3). Catalysed by dihydrofolate reductase: folA.
- Folate => Tetrahydrofolate. Tetrahydrofolate + 2 NADP+ <=> Folate + 2 NADPH + 2 H+ (R00940, EC 1.5.1.3). Catalysed by dihydrofolate reductase: folA.
- Folate <=> Dihydrofolate. Dihydrofolate + NAD+ <=> Folate + NADH + H+ (R02235, EC 1.5.1.3). Catalysed by dihydrofolate reductase: folA.
- Folate <=> Dihydrofolate. Dihydrofolate + NADP+ <=> Folate + NADPH + H+ (R02236, EC 1.5.1.3). Catalysed by dihydrofolate reductase: folA.

[Other genes on the map]
- gcvP (NLX84_20400): aminomethyl-transferring glycine dehydrogenase [K00281; EC 1.4.4.2]
- lpdA (NLX84_20890): dihydrolipoyl dehydrogenase [K00382; EC 1.8.1.4]
- NLX84_24205: dihydrolipoyl dehydrogenase [K00382; EC 1.8.1.4]
- gcvH (NLX84_20405): glycine cleavage system protein GcvH [K02437]

[Modules complete in this genome]
- Tetrahydrofolate biosynthesis, GTP => THF (M00126)
- Methionine degradation (M00035)
- Cysteine biosynthesis, homocysteine + serine => cysteine (M00338)
- Betaine biosynthesis, choline => betaine (M00555)
- Glycine cleavage system (M00621)
